A KEGG organism pathway
Organism: Hypericibacter adhaerens (Prokaryotes > Bacteria > Alphaproteobacteria > Hypericibacter)
The steps and any description are KEGG's general ones. This genome's genes are matched to them by orthology.

Reaction sequence 1 (genes listed for only part of it):
1) L-Aspartate => 4-Phospho-L-aspartate. ATP + L-Aspartate <=> ADP + 4-Phospho-L-aspartate (R00480, EC 2.7.2.4). Catalysed by aspartate kinase: FRZ61_42270.
2) 4-Phospho-L-aspartate => L-Aspartate 4-semialdehyde. L-Aspartate 4-semialdehyde + Orthophosphate + NADP+ <=> 4-Phospho-L-aspartate + NADPH + H+ (R02291, EC 1.2.1.11). Catalysed by aspartate-semialdehyde dehydrogenase: asd (FRZ61_47270).
3) L-Aspartate 4-semialdehyde <=> L-Homoserine. L-Homoserine + NAD+ <=> L-Aspartate 4-semialdehyde + NADH + H+ (R01773, EC 1.1.1.3). Catalysed by homoserine dehydrogenase: FRZ61_25560. Alternatively: L-Homoserine + NADP+ <=> L-Aspartate 4-semialdehyde + NADPH + H+ (R01775, EC 1.1.1.3). Catalysed by homoserine dehydrogenase: FRZ61_25560.
4) L-Homoserine <=> O-Succinyl-L-homoserine. Succinyl-CoA + L-Homoserine <=> CoA + O-Succinyl-L-homoserine (R01777, EC 2.3.1.46). Catalysed by homoserine O-acetyltransferase/O-succinyltransferase: FRZ61_39300, metX (FRZ61_44550); homoserine O-succinyltransferase/O-acetyltransferase: metA (FRZ61_16900), metA (FRZ61_42910).
5) O-Succinyl-L-homoserine => L-Cystathionine. O-Succinyl-L-homoserine + L-Cysteine <=> L-Cystathionine + Succinate (R03260, EC 2.5.1.48). Catalysed by cystathionine gamma-synthase: FRZ61_30160.
6) From the product of step 3: L-Homoserine => O-Phospho-L-homoserine. Reaction R01771. No gene is listed for this step.
7) O-Phospho-L-homoserine => L-Cystathionine. Reaction R13363. No gene is listed for this step.
8) L-Cystathionine => L-Homocysteine. L-Cystathionine + H2O <=> L-Homocysteine + Ammonia + Pyruvate (R01286, EC 4.4.1.13). Catalysed by cysteine-S-conjugate beta-lyase: FRZ61_23930.
9) L-Homocysteine => L-Methionine. 5-Methyltetrahydrofolate + L-Homocysteine <=> Tetrahydrofolate + L-Methionine (R00946, EC 2.1.1.13). Catalysed by 5-methyltetrahydrofolate--homocysteine methyltransferase: FRZ61_15900, FRZ61_46420.

Reaction sequence 2:
1) L-Methionine => S-Adenosyl-L-methionine. Orthophosphate + Diphosphate + S-Adenosyl-L-methionine <=> ATP + L-Methionine + H2O (R00177, EC 2.5.1.6). Catalysed by S-adenosylmethionine synthetase: metK2 (FRZ61_52480).
2) S-Adenosyl-L-methionine => S-Adenosyl-L-homocysteine. S-Adenosyl-L-methionine + DNA cytosine <=> S-Adenosyl-L-homocysteine + 5-Methylcytosine in DNA (R04858, EC 2.1.1.37). Catalysed by DNA (cytosine-5)-methyltransferase 1: FRZ61_01350.
3) S-Adenosyl-L-homocysteine => L-Homocysteine. S-Adenosyl-L-homocysteine + H2O <=> Adenosine + L-Homocysteine (R00192, EC 3.13.2.1). Catalysed by adenosylhomocysteinase: ahcY (FRZ61_01700).
4) L-Serine + L-Homocysteine => L-Cystathionine. L-Serine + L-Homocysteine <=> L-Cystathionine + H2O (R01290, EC 4.2.1.22). Catalysed by cystathionine beta-synthase: FRZ61_17380.

Reaction sequence 3:
1) L-Serine <=> O-Acetyl-L-serine. L-Serine + Acetyl-CoA <=> O-Acetyl-L-serine + CoA (R00586, EC 2.3.1.30). Catalysed by serine O-acetyltransferase: FRZ61_14560, FRZ61_34830.
2) O-Acetyl-L-serine + Hydrogen sulfide => L-Cysteine. O-Acetyl-L-serine + Hydrogen sulfide <=> L-Cysteine + Acetate (R00897, EC 2.5.1.47). Catalysed by cysteine synthase: cysK2 (FRZ61_23820), cysK (FRZ61_31410), FRZ61_52700.

Further reactions:
* 5'-Methylthioadenosine => 5-Methylthio-D-ribose. 5'-Methylthioadenosine + H2O <=> Adenine + 5-Methylthio-D-ribose (R01401, EC 3.2.2.9). Catalysed by adenosylhomocysteine nucleosidase: mtnN (FRZ61_15610), FRZ61_33560.
* 5'-Methylthioadenosine => S-Methyl-5-thio-D-ribose 1-phosphate. 5'-Methylthioadenosine + Orthophosphate <=> Adenine + S-Methyl-5-thio-D-ribose 1-phosphate (R01402, EC 2.4.2.28). Catalysed by purine-nucleoside/S-methyl-5'-thioadenosine phosphorylase / adenosine deaminase: FRZ61_09510.
* S-Adenosyl-L-homocysteine => S-Ribosyl-L-homocysteine. S-Adenosyl-L-homocysteine + H2O <=> S-Ribosyl-L-homocysteine + Adenine (R00194, EC 3.2.2.9). Catalysed by adenosylhomocysteine nucleosidase: mtnN, FRZ61_33560.
* L-Cystathionine <=> L-Cysteine. L-Cystathionine + H2O <=> L-Cysteine + Ammonia + 2-Oxobutanoate (R01001, EC 4.4.1.1). Catalysed by cystathionine gamma-lyase: FRZ61_17370.
* L-Methionine => Methanethiol. L-Methionine + H2O <=> Methanethiol + Ammonia + 2-Oxobutanoate (R00654, EC 4.4.1.11). Catalysed by methionine-gamma-lyase: FRZ61_20550.
* Methanethiol => L-Methionine. O-Acetyl-L-homoserine + Methanethiol <=> L-Methionine + Acetate (R00651, EC 2.5.1.49). Catalysed by O-acetylhomoserine (thiol)-lyase: FRZ61_17800, FRZ61_26660, cysD (FRZ61_39730), FRZ61_42920.
* L-Homoserine => O-Acetyl-L-homoserine. Acetyl-CoA + L-Homoserine <=> CoA + O-Acetyl-L-homoserine (R01776, EC 2.3.1.31). Catalysed by homoserine O-acetyltransferase/O-succinyltransferase: FRZ61_39300, metX; homoserine O-succinyltransferase/O-acetyltransferase: metA.
* O-Acetyl-L-homoserine => L-Homocysteine. O-Acetyl-L-homoserine + Hydrogen sulfide <=> L-Homocysteine + Acetate (R01287, EC 2.5.1.49). Catalysed by O-acetylhomoserine (thiol)-lyase: FRZ61_17800, FRZ61_26660, cysD, FRZ61_42920.
* O-Acetyl-L-homoserine => L-Homocysteine. O-Acetyl-L-homoserine + Thiosulfate + Thioredoxin + H+ <=> L-Homocysteine + Sulfite + Thioredoxin disulfide + Acetate (R02026). Catalysed by cystathionine gamma-synthase: FRZ61_30160; O-acetylhomoserine (thiol)-lyase: FRZ61_17800, FRZ61_26660, cysD, FRZ61_42920.
* O-Acetyl-L-homoserine => L-Cystathionine. O-Acetyl-L-homoserine + L-Cysteine <=> L-Cystathionine + Acetate (R03217, EC 2.5.1.48). Catalysed by cystathionine gamma-synthase: FRZ61_30160.
* O-Succinyl-L-homoserine => 2-Oxobutanoate. O-Succinyl-L-homoserine + H2O <=> 2-Oxobutanoate + Succinate + Ammonia (R00999, EC 2.5.1.48). Catalysed by cystathionine gamma-synthase: FRZ61_30160.
* 2-Oxobutanoate <=> (S)-2-Aminobutanoate. (S)-2-Aminobutanoate + 2-Oxoglutarate <=> 2-Oxobutanoate + L-Glutamate (R10991, EC 2.6.1.42). Catalysed by branched-chain amino acid aminotransferase: FRZ61_09650, FRZ61_28230, FRZ61_40370, FRZ61_42890.
* (S)-2-Aminobutanoate => gamma-L-Glutamyl-L-2-aminobutyrate. ATP + L-Glutamate + (S)-2-Aminobutanoate <=> ADP + Orthophosphate + gamma-L-Glutamyl-L-2-aminobutyrate (R10993, EC 6.3.2.2). Catalysed by glutamate---cysteine ligase: gsh1 (FRZ61_07670).
* O-Succinyl-L-homoserine => L-Homocysteine. O-Succinyl-L-homoserine + Hydrogen sulfide <=> L-Homocysteine + Succinate (R01288, EC 2.5.1.48, 2.5.1.-). Catalysed by cystathionine gamma-synthase: FRZ61_30160; O-succinylhomoserine sulfhydrylase: metZ (FRZ61_44170).
* L-Cysteine <=> Pyruvate. L-Cysteine + H2O <=> Hydrogen sulfide + Pyruvate + Ammonia (R00782, EC 4.4.1.1, 4.4.1.13). Catalysed by cystathionine gamma-lyase: FRZ61_17370; cysteine-S-conjugate beta-lyase: FRZ61_23930.
* 3-Sulfino-L-alanine => 3-Sulfinylpyruvate. 3-Sulfino-L-alanine + 2-Oxoglutarate <=> 3-Sulfinylpyruvate + L-Glutamate (R02619, EC 2.6.1.1). Catalysed by aspartate aminotransferase: aatA (FRZ61_10050), FRZ61_48780.
* Mercaptopyruvate => Pyruvate. Mercaptopyruvate + Thioredoxin <=> Hydrogen sulfide + Pyruvate + Thioredoxin disulfide (R03105, EC 2.8.1.2). Catalysed by thiosulfate/3-mercaptopyruvate sulfurtransferase: FRZ61_23850.
* L-Cysteine <=> Mercaptopyruvate. L-Cysteine + 2-Oxoglutarate <=> Mercaptopyruvate + Glutamate (R00896, EC 2.6.1.1). Catalysed by aspartate aminotransferase: aatA, FRZ61_48780.
* L-Cysteate <=> 3-Sulfopyruvate. L-Cysteate + 2-Oxoglutarate <=> 3-Sulfopyruvate + L-Glutamate (R02433, EC 2.6.1.1). Catalysed by aspartate aminotransferase: aatA, FRZ61_48780.
* D-Cysteine => Pyruvate. D-Cysteine + H2O <=> Hydrogen sulfide + Ammonia + Pyruvate (R01874, EC 4.4.1.15). Catalysed by D-cysteine desulfhydrase: dcyD (FRZ61_47940).
* L-Cystine => Thiocysteine. L-Cystine + H2O <=> Pyruvate + Ammonia + Thiocysteine (R02408, EC 4.4.1.1, 4.4.1.13). Catalysed by cystathionine gamma-lyase: FRZ61_17370; cysteine-S-conjugate beta-lyase: FRZ61_23930.
* O-Phospho-L-serine <=> 3-Phosphonooxypyruvate. O-Phospho-L-serine + 2-Oxoglutarate <=> 3-Phosphonooxypyruvate + L-Glutamate (R04173, EC 2.6.1.52). Catalysed by phosphoserine aminotransferase: FRZ61_50210.
* 3-Phosphonooxypyruvate <=> 3-Phospho-D-glycerate. 3-Phospho-D-glycerate + NAD+ <=> 3-Phosphonooxypyruvate + NADH + H+ (R01513, EC 1.1.1.95). Catalysed by D-3-phosphoglycerate dehydrogenase / 2-oxoglutarate reductase: FRZ61_29530, serA (FRZ61_50200).
* O-Phospho-L-serine => L-Cysteine. O-Phospho-L-serine + Hydrogen sulfide <=> L-Cysteine + Orthophosphate (R07274, EC 2.5.1.47). Catalysed by cysteine synthase: cysK2, cysK, FRZ61_52700.
* L-Methionine S-oxide => L-Methionine. L-Methionine + Thioredoxin disulfide + H2O <=> L-Methionine S-oxide + Thioredoxin (R02025, EC 1.8.4.14). Catalysed by L-methionine (R)-S-oxide reductase: FRZ61_43760.
* (2R)-3-Sulfolactate <=> 3-Sulfopyruvate. (2R)-3-Sulfolactate + NAD+ <=> 3-Sulfopyruvate + NADH + H+ (R07136, EC 1.1.1.37). Catalysed by malate dehydrogenase: mdh (FRZ61_43700), mdh (FRZ61_47080).

Compounds on the reference map, across all species:
S-Adenosyl-L-methionine; S-Adenosyl-L-homocysteine; Pyruvate; L-Alanine; L-Aspartate; Glutathione; Sulfate; L-Serine; L-Methionine; Sulfite; L-Cysteine; 2-Oxobutanoate; L-Homocysteine; 5'-Methylthioadenosine; 3-Phospho-D-glycerate; L-Homoserine; Hydrogen sulfide; Methanethiol; L-Aspartate 4-semialdehyde; L-Cystine; L-Cysteate; 3-Sulfino-L-alanine; D-Cysteine; Mercaptopyruvate; O-Acetyl-L-serine; O-Phospho-L-serine; O-Acetyl-L-homoserine; O-Succinyl-L-homoserine; S-Adenosylmethioninamine; 4-Methylthio-2-oxobutanoic acid; 1-Aminocyclopropane-1-carboxylate; L-Homocystine; Thiocysteine; Dehydroalanine; L-Cystathionine; (S)-2-Aminobutanoate; L-Methionine S-oxide; 4-Phospho-L-aspartate; 5-Methylthio-D-ribose; N-Formylmethionine; 3-Phosphonooxypyruvate; S-Inosyl-L-homocysteine; S-Ribosyl-L-homocysteine; S-Methyl-5-thio-D-ribose 1-phosphate; S-Methyl-5-thio-D-ribulose 1-phosphate; Nicotianamine; Aminoacyl-L-methionine; S-Glutathionyl-L-cysteine; 3-Sulfinylpyruvate; 3-Sulfopyruvate; 3-Mercaptolactate; S-Sulfo-L-cysteine; Ethylene; 3-(Methylthio)propanoate; Sulfur dioxide; 1-Deoxy-D-xylulose 5-phosphate; HSO3-; (S)-3-Sulfolactate; (2R)-3-Sulfolactate; 1,2-Dihydroxy-5-(methylthio)pent-1-en-3-one; 2,3-Diketo-5-methylthiopentyl-1-phosphate; 2-Hydroxy-3-keto-5-methylthiopentenyl-1-phosphate; N-Acyl-L-homoserine lactone; 5'-S-Methyl-5'-thioinosine; gamma-L-Glutamyl-L-2-aminobutyrate; Ophthalmate; S-Methyl-1-thio-D-xylulose 5-phosphate

The pathway described above: Cysteine and methionine metabolism - Hypericibacter adhaerens
KEGG pathway hadh00270
Class: Metabolism > Amino acid metabolism

Cysteine and methionine are sulfur-containing amino acids. Cysteine is synthesized from serine through different pathways in different organism groups. In bacteria and plants, cysteine is converted from serine (via acetylserine) by transfer of hydrogen sulfide. In animals, methionine-derived homocysteine is used as sulfur source and its condensation product with serine (cystathionine) is converted to cysteine. Cysteine is metabolized to pyruvate in multiple routes. Methionine is an essential amino acid, which animals cannot synthesize. In bacteria and plants, methionine is synthesized from aspartate. S-Adenosylmethionine (SAM), synthesized from methionine and ATP, is a methyl group donor in many important transfer reactions including DNA methylation for regulation of gene expression. SAM may also be used to regenerate methionine in the methionine salvage pathway.

Modules complete in this genome:
* Cysteine biosynthesis, serine => cysteine (M00021)
* Methionine degradation (M00035)
* Cysteine biosynthesis, homocysteine + serine => cysteine (M00338)
* Methionine biosynthesis, aspartate => homoserine => methionine (M00017)

Related pathways:
* Glycolysis / Gluconeogenesis; Alanine, aspartate and glutamate metabolism; Glycine, serine and threonine metabolism; Valine, leucine and isoleucine biosynthesis; Taurine and hypotaurine metabolism; Glutathione metabolism; Pyruvate metabolism; Propanoate metabolism; Pantothenate and CoA biosynthesis; Terpenoid backbone biosynthesis; Sulfur metabolism
